# Porphyrin metabolism - Sesamum indicum (sesame)
KEGG pathway sind00860
Organism: Sesamum indicum (sesame) (Eukaryotes > Plants > Eudicots > Sesame family)
Projected from a reference pathway through KEGG orthologs, so not all of it need apply to this organism.
Class: Metabolism > Metabolism of cofactors and vitamins

Porphyrins are a group of chemical compounds with the backbone ring structure consisting of four linked pyrrole units. Metal complexes of porphyrins, as well as those of corrinoids with the one-carbon shorter ring structure, play important biological roles. They include iron-containing heme, magnesium-containing chlorophyll, nickel-containing coenzyme F430 and cobalt-containing cobamide (such as vitamin B12 coenzyme) as shown in this map.

## Heme biosynthesis, plants and bacteria, glutamate => heme (module M00121, complete in this genome)
(1) L-Glutamate => L-Glutamyl-tRNA(Glu). tRNA(Glu) + L-Glutamate + ATP <=> L-Glutamyl-tRNA(Glu) + Diphosphate + AMP (R05578, EC 6.1.1.17). Catalysed by glutamyl-tRNA synthetase: 105169020, ERS (105169873).
(2) L-Glutamyl-tRNA(Glu) => (S)-4-Amino-5-oxopentanoate. L-Glutamyl-tRNA(Glu) + NADPH + H+ <=> (S)-4-Amino-5-oxopentanoate + tRNA(Glu) + NADP+ (R04109, EC 1.2.1.70). Catalysed by glutamyl-tRNA reductase: 105159056, 105169321.
(3) (S)-4-Amino-5-oxopentanoate => 5-Aminolevulinate. 5-Aminolevulinate <=> (S)-4-Amino-5-oxopentanoate (R02272, EC 5.4.3.8). Catalysed by glutamate-1-semialdehyde 2,1-aminomutase: 105156088.
(4) 5-Aminolevulinate => Porphobilinogen. 2 5-Aminolevulinate <=> Porphobilinogen + 2 H2O (R00036, EC 4.2.1.24). Catalysed by porphobilinogen synthase: 105155358.
(5) Porphobilinogen => Hydroxymethylbilane. 4 Porphobilinogen + H2O <=> Hydroxymethylbilane + 4 Ammonia (R00084, EC 2.5.1.61). Catalysed by hydroxymethylbilane synthase: 105176519.
(6) Hydroxymethylbilane => Uroporphyrinogen III. Hydroxymethylbilane <=> Uroporphyrinogen III + H2O (R03165, EC 4.2.1.75). Catalysed by uroporphyrinogen-III synthase: HEMD (105166231).
(7) Uroporphyrinogen III => Coproporphyrinogen III. Uroporphyrinogen III <=> Coproporphyrinogen III + 4 CO2 (R03197, EC 4.1.1.37). Catalysed by uroporphyrinogen decarboxylase: HEME2 (105166996), HEME1 (105176937).
(8) Coproporphyrinogen III => Protoporphyrinogen IX. Coproporphyrinogen III + Oxygen <=> Protoporphyrinogen IX + 2 CO2 + 2 H2O (R03220, EC 1.3.3.3). Catalysed by coproporphyrinogen III oxidase: 105175924.
(9) Protoporphyrinogen IX => Protoporphyrin. Protoporphyrinogen IX + 3 Oxygen <=> Protoporphyrin + 3 Hydrogen peroxide (R03222, EC 1.3.3.4). Catalysed by protoporphyrinogen/coproporphyrinogen III oxidase: PPOX (105162979), HEMG2 (105177408).
(10) Protoporphyrin => Heme. Protoporphyrin + Fe2+ <=> Heme + 2 H+ (R00310, EC 4.98.1.1). Catalysed by protoporphyrin/coproporphyrin ferrochelatase: 105175450, 105178020.

## Heme biosynthesis, bacteria, glutamyl-tRNA => coproporphyrin III => heme (module M00926, partly present)
(1) L-Glutamyl-tRNA(Glu) => (S)-4-Amino-5-oxopentanoate. Reaction R04109 (105159056, 105169321), as in step 2 of module M00121.
(2) (S)-4-Amino-5-oxopentanoate => 5-Aminolevulinate. Reaction R02272 (105156088), as in step 3 of module M00121.
(3) 5-Aminolevulinate => Porphobilinogen. Reaction R00036 (105155358), as in step 4 of module M00121.
(4) Porphobilinogen => Hydroxymethylbilane. Reaction R00084 (105176519), as in step 5 of module M00121.
(5) Hydroxymethylbilane => Uroporphyrinogen III. Reaction R03165 (HEMD), as in step 6 of module M00121.
(6) Uroporphyrinogen III => Coproporphyrinogen III. Reaction R03197 (HEME2, HEME1), as in step 7 of module M00121.
(7) Coproporphyrinogen III => Coproporphyrin III. Coproporphyrinogen III + 3 Oxygen <=> Coproporphyrin III + 3 Hydrogen peroxide (R04178, EC 1.3.3.15). Catalysed by protoporphyrinogen/coproporphyrinogen III oxidase: PPOX, HEMG2.
(8) Coproporphyrin III => Fe-coproporphyrin III. Fe-coproporphyrin III + 2 H+ <=> Coproporphyrin III + Fe2+ (R11329, EC 4.99.1.9). Catalysed by protoporphyrin/coproporphyrin ferrochelatase: 105175450, 105178020.
(9) Fe-coproporphyrin III => Heme. Reaction R11522. No gene is listed for this step.

## Siroheme biosynthesis, glutamyl-tRNA => siroheme (module M00846, partly present)
(1) L-Glutamyl-tRNA(Glu) => (S)-4-Amino-5-oxopentanoate. Reaction R04109 (105159056, 105169321), as in step 2 of module M00121.
(2) (S)-4-Amino-5-oxopentanoate => 5-Aminolevulinate. Reaction R02272 (105156088), as in step 3 of module M00121.
(3) 5-Aminolevulinate => Porphobilinogen. Reaction R00036 (105155358), as in step 4 of module M00121.
(4) Porphobilinogen => Hydroxymethylbilane. Reaction R00084 (105176519), as in step 5 of module M00121.
(5) Hydroxymethylbilane => Uroporphyrinogen III. Reaction R03165 (HEMD), as in step 6 of module M00121.
(6) Uroporphyrinogen III => Precorrin 2. 2 S-Adenosyl-L-methionine + Uroporphyrinogen III <=> 2 S-Adenosyl-L-homocysteine + Precorrin 2 (R03194, EC 2.1.1.107). Catalysed by uroporphyrin-III C-methyltransferase: UPM1 (105168741).
(7) Precorrin 2 => Sirohydrochlorin. Reaction R03947. No gene is listed for this step.
(8) Sirohydrochlorin => Siroheme. Siroheme + 2 H+ <=> Fe2+ + Sirohydrochlorin (R02864, EC 4.99.1.4). Catalysed by sirohydrochlorin ferrochelatase: SIRB (105177107).

## Further reactions
  Uroporphyrinogen I => Coproporphyrinogen I. Uroporphyrinogen I <=> Coproporphyrinogen I + 4 CO2 (R04972, EC 4.1.1.37). Catalysed by uroporphyrinogen decarboxylase: HEME2, HEME1.
  Protoporphyrin => Magnesium protoporphyrin. ATP + Protoporphyrin + Magnesium cation + H2O <=> ADP + Orthophosphate + Magnesium protoporphyrin + 2 H+ (R03877, EC 6.6.1.1). Catalysed by magnesium chelatase subunit H: GUN5 (105159758); magnesium chelatase subunit D: ALB1 (105163649); magnesium chelatase subunit I: 105167870, CHLI1 (105175613).
  Magnesium protoporphyrin => Magnesium protoporphyrin monomethyl ester. S-Adenosyl-L-methionine + Magnesium protoporphyrin <=> S-Adenosyl-L-homocysteine + Magnesium protoporphyrin monomethyl ester (R04237, EC 2.1.1.11). Catalysed by magnesium-protoporphyrin O-methyltransferase: CHLM (105165634).
  Magnesium protoporphyrin monomethyl ester => 13(1)-Hydroxy-magnesium-protoporphyrin IX 13-monomethyl ester. Magnesium protoporphyrin monomethyl ester + NADPH + H+ + Oxygen <=> 13(1)-Hydroxy-magnesium-protoporphyrin IX 13-monomethyl ester + NADP+ + H2O (R06265, EC 1.14.13.81). Catalysed by magnesium-protoporphyrin IX monomethyl ester (oxidative) cyclase: 105155783, CRD1 (105162815).
  13(1)-Hydroxy-magnesium-protoporphyrin IX 13-monomethyl ester => 13(1)-Oxo-magnesium-protoporphyrin IX 13-monomethyl ester. 13(1)-Hydroxy-magnesium-protoporphyrin IX 13-monomethyl ester + NADPH + H+ + Oxygen <=> 13(1)-Oxo-magnesium-protoporphyrin IX 13-monomethyl ester + NADP+ + 2 H2O (R06266, EC 1.14.13.81). Catalysed by magnesium-protoporphyrin IX monomethyl ester (oxidative) cyclase: 105155783, CRD1.
  13(1)-Oxo-magnesium-protoporphyrin IX 13-monomethyl ester => Divinylprotochlorophyllide. 13(1)-Oxo-magnesium-protoporphyrin IX 13-monomethyl ester + NADPH + H+ + Oxygen <=> Divinylprotochlorophyllide + NADP+ + 2 H2O (R06267, EC 1.14.13.81). Catalysed by magnesium-protoporphyrin IX monomethyl ester (oxidative) cyclase: 105155783, CRD1.
  Protochlorophyllide => Chlorophyllide. Chlorophyllide + NADP+ <=> Protochlorophyllide + NADPH + H+ (R03845, EC 1.3.1.33). Catalysed by protochlorophyllide reductase: 105155209, 105167364, 105177016, 105174749, 105155219.
  Chlorophyllide => Chlorophyll a. Chlorophyllide + Phytyl diphosphate <=> Chlorophyll a + Diphosphate (R06284, EC 2.5.1.62). Catalysed by chlorophyll/bacteriochlorophyll a synthase: G4 (105174586).
  Chlorophyll a => Chlorophyllide. Chlorophyll a + H2O <=> Chlorophyllide + Phytol (R05618, EC 3.1.1.14). Catalysed by chlorophyllase: LOC105163609 (105163609), LOC105171067 (105171067), CLH2 (105171304).
  Chlorophyllide => 7(1)-Hydroxychlorophyllide a. Chlorophyllide + Oxygen + NADPH + H+ <=> 7(1)-Hydroxychlorophyllide a + H2O + NADP+ (R08203, EC 1.14.13.122). Catalysed by chlorophyllide a oxygenase: 105155361, CH1 (105159469).
  7(1)-Hydroxychlorophyllide a => Chlorophyllide b. 7(1)-Hydroxychlorophyllide a + Oxygen + NADPH + H+ <=> Chlorophyllide b + 2 H2O + NADP+ (R08204, EC 1.14.13.122). Catalysed by chlorophyllide a oxygenase: 105155361, CH1.
  Chlorophyllide b => 7(1)-Hydroxychlorophyllide a. 7(1)-Hydroxychlorophyllide a + NAD+ <=> Chlorophyllide b + NADH + H+ (R08914, EC 1.1.1.294). Catalysed by chlorophyll(ide) b reductase: NYC1 (105173519), NOL (105172289).
  Chlorophyllide => Pheophorbide a. Chlorophyllide + 2 H+ <=> Pheophorbide a + Magnesium cation (R09033, EC 4.99.1.10). Catalysed by magnesium dechelatase: LOC105180060 (105180060), LOC105159434 (105159434), LOC105157242 (105157242).
  Pheophorbide a => Red chlorophyll catabolite. Pheophorbide a + 2 Reduced ferredoxin + 2 H+ + Oxygen <=> Red chlorophyll catabolite + 2 Oxidized ferredoxin (R08921, EC 1.14.15.17). Catalysed by pheophorbide a oxygenase: ACD1 (105169951).
  Red chlorophyll catabolite => Primary fluorescent chlorophyll catabolite. Primary fluorescent chlorophyll catabolite + 2 Oxidized ferredoxin <=> Red chlorophyll catabolite + 2 Reduced ferredoxin + 2 H+ (R09032, EC 1.3.7.12). Catalysed by red chlorophyll catabolite reductase: ACD2 (105177623), 105177624.
  Bacteriochlorophyllide b => Geranylgeranyl bacteriochlorophyllide b. Bacteriochlorophyllide b + Geranylgeranyl diphosphate <=> Geranylgeranyl bacteriochlorophyllide b + Diphosphate (R11517, EC 2.5.1.133). Catalysed by chlorophyll/bacteriochlorophyll a synthase: G4.
  Geranylgeranyl bacteriochlorophyllide b => Bacteriochlorophyll b. Geranylgeranyl bacteriochlorophyllide b + 3 NADPH + 3 H+ <=> Bacteriochlorophyll b + 3 NADP+ (R11518, EC 1.3.1.111). Catalysed by geranylgeranyl diphosphate/geranylgeranyl-bacteriochlorophyllide a reductase: 105157101, 105170139.
  Bacteriochlorophyllide a => Geranylgeranyl bacteriochlorophyllide a. Geranylgeranyl diphosphate + Bacteriochlorophyllide a <=> Geranylgeranyl bacteriochlorophyllide a + Diphosphate (R11514, EC 2.5.1.133). Catalysed by chlorophyll/bacteriochlorophyll a synthase: G4.
  Geranylgeranyl bacteriochlorophyllide a => Bacteriochlorophyll a. Bacteriochlorophyll a + 3 NADP+ <=> Geranylgeranyl bacteriochlorophyllide a + 3 NADPH + 3 H+ (R11226, EC 1.3.1.111). Catalysed by geranylgeranyl diphosphate/geranylgeranyl-bacteriochlorophyllide a reductase: 105157101, 105170139.
  Chlorophyllide b => 7(1)-Hydroxychlorophyllide a. 7(1)-Hydroxychlorophyllide a + NADP+ <=> Chlorophyllide b + NADPH + H+ (R08915, EC 1.1.1.294). Catalysed by chlorophyll(ide) b reductase: NYC1, NOL.
  Chlorophyllide b => Chlorophyll b. Chlorophyllide b + Phytyl diphosphate <=> Chlorophyll b + Diphosphate (R09067, EC 2.5.1.62). Catalysed by chlorophyll/bacteriochlorophyll a synthase: G4.
  Chlorophyll b => Chlorophyllide b. Chlorophyll b + H2O <=> Chlorophyllide b + Phytol (R09068, EC 3.1.1.14). Catalysed by chlorophyllase: LOC105163609, LOC105171067, CLH2.
  Chlorophyll b => 7(1)-Hydroxychlorophyll a. 7(1)-Hydroxychlorophyll a + NAD+ <=> Chlorophyll b + NADH + H+ (R09069, EC 1.1.1.294). Catalysed by chlorophyll(ide) b reductase: NYC1, NOL.
  7(1)-Hydroxychlorophyll a => Chlorophyll a. 7(1)-Hydroxychlorophyll a + 2 Reduced ferredoxin + 2 H+ <=> Chlorophyll a + 2 Oxidized ferredoxin + H2O (R09071, EC 1.17.7.2). Catalysed by 7-hydroxymethyl chlorophyll a reductase: HCAR (105171835).
  Chlorophyll a => Pheophytin a. Chlorophyll a + 2 H+ <=> Pheophytin a + Magnesium cation (R08584, EC 4.99.1.10). Catalysed by magnesium dechelatase: LOC105180060, LOC105159434, LOC105157242.
  Chlorophyll b => 7(1)-Hydroxychlorophyll a. 7(1)-Hydroxychlorophyll a + NADP+ <=> Chlorophyll b + NADPH + H+ (R09070, EC 1.1.1.294). Catalysed by chlorophyll(ide) b reductase: NYC1, NOL.
  Divinylprotochlorophyllide => Divinyl chlorophyllide a. Divinyl chlorophyllide a + NADP+ <=> Divinylprotochlorophyllide + NADPH + H+ (R06286, EC 1.3.1.33). Catalysed by protochlorophyllide reductase: 105155209, 105167364, 105177016, 105174749, 105155219.
  Divinyl chlorophyllide a => Chlorophyllide. Divinyl chlorophyllide a + NADPH + H+ <=> Chlorophyllide + NADP+ (R06272, EC 1.3.1.75). Catalysed by divinyl chlorophyllide a 8-vinyl-reductase: PCB2 (105171428).
  Divinylprotochlorophyllide => Protochlorophyllide. Divinylprotochlorophyllide + NADPH + H+ <=> Protochlorophyllide + NADP+ (R06896, EC 1.3.1.75). Catalysed by divinyl chlorophyllide a 8-vinyl-reductase: PCB2.
  Fe2+ => Fe3+. Oxygen + 4 Fe2+ + 4 H+ <=> 4 Fe3+ + 2 H2O (R00078, EC 1.16.3.1). Catalysed by ferritin heavy chain: 105160855, 105167018, 105174607; frataxin: FH (105162653).
  Biliverdin => (3Z)-Phytochromobilin. (3Z)-Phytochromobilin + 2 Oxidized ferredoxin <=> Biliverdin + 2 Reduced ferredoxin (R03678, EC 1.3.7.4). Catalysed by phytochromobilin:ferredoxin oxidoreductase: HY2 (105170921).
  Heme => Heme O. Heme + H2O + trans,trans-Farnesyl diphosphate <=> Heme O + Diphosphate (R07411, EC 2.5.1.141). Catalysed by heme o synthase: COX10 (105167176).
  Heme O => Heme A. Heme O + H2O + 2 Acceptor <=> Heme A + 2 Reduced acceptor (R07412, EC 1.17.99.9). Catalysed by heme a synthase: COX15 (105161063).
  Heme => Biliverdin + Fe2+. Heme + 6 Reduced ferredoxin + 3 Oxygen + 6 H+ <=> Biliverdin + Fe2+ + CO + 6 Oxidized ferredoxin + 3 H2O (R11579, EC 1.14.15.20). Catalysed by heme oxygenase (biliverdin-producing, ferredoxin): 105162092.

## Modules complete in this genome
  Heme biosynthesis, plants and bacteria, glutamate => heme (M00121)
